A KEGG organism pathway
Organism: Microbacterium oleivorans (Prokaryotes > Bacteria > Actinomycetota > Microbacterium)
Derived from the reference map by orthology, which does not show that the pathway is active here.

Reaction sequence 1:
1) D-Galactose <=> alpha-D-Galactose (R10619, EC 5.1.3.3). Catalysed by aldose 1-epimerase: galM (BWL13_00144), BWL13_00491.
2) alpha-D-Galactose => alpha-D-Galactose 1-phosphate. ATP + alpha-D-Galactose <=> ADP + alpha-D-Galactose 1-phosphate (R01092, EC 2.7.1.6). Catalysed by galactokinase: galK (BWL13_00409).
3) alpha-D-Galactose 1-phosphate + UDP-glucose <=> UDP-alpha-D-galactose + D-Glucose 1-phosphate. UDP-glucose + alpha-D-Galactose 1-phosphate <=> D-Glucose 1-phosphate + UDP-alpha-D-galactose (R00955, EC 2.7.7.12). Catalysed by UDPglucose--hexose-1-phosphate uridylyltransferase: galT (BWL13_00410).
4) UDP-alpha-D-galactose <=> UDP-glucose. UDP-glucose <=> UDP-alpha-D-galactose (R00291, EC 5.1.3.2). Catalysed by UDP-glucose 4-epimerase: galE_2 (BWL13_00412).

Further reactions:
- D-Tagatose 6-phosphate <=> D-Tagatose 1,6-bisphosphate. D-Tagatose 6-phosphate + ATP <=> D-Tagatose 1,6-bisphosphate + ADP (R03236, EC 2.7.1.11). Catalysed by ATP-dependent phosphofructokinase / diphosphate-dependent phosphofructokinase: pfp (BWL13_02047).
- Lactose => alpha-D-Glucose + D-Galactose. Lactose + H2O <=> alpha-D-Glucose + D-Galactose (R01678, EC 3.2.1.23). Catalysed by beta-galactosidase: lacZ_2 (BWL13_02725).
- alpha-D-Glucose <=> alpha-D-Glucose 6-phosphate. ATP + alpha-D-Glucose <=> ADP + alpha-D-Glucose 6-phosphate (R01786, EC 2.7.1.2). Catalysed by glucokinase: glkA_1 (BWL13_01031), glkA_3 (BWL13_02316).
- Galactan => D-Galactose. Galactan + H2O <=> D-Galactose + Galactan (R01105, EC 3.2.1.23). Catalysed by beta-galactosidase: lacZ_2; beta-galactosidase: beta-galIII (BWL13_02730), BWL13_00364, BWL13_00420, bga_1 (BWL13_01445), BWL13_01833, bga_2 (BWL13_02654).
- alpha-D-Galactosyl-(1->3)-1D-myo-inositol <=> D-Galactose + myo-Inositol. alpha-D-Galactosyl-(1->3)-1D-myo-inositol + H2O <=> myo-Inositol + D-Galactose (R01194, EC 3.2.1.22). Catalysed by alpha-galactosidase: rafA (BWL13_00191), agaSK (BWL13_00439), agaA (BWL13_01450).
- Raffinose => Sucrose. Raffinose + H2O <=> D-Galactose + Sucrose (R01103, EC 3.2.1.22). Catalysed by alpha-galactosidase: rafA, agaSK, agaA.
- Sucrose => D-Glucose + D-Fructose. Sucrose + H2O <=> D-Fructose + D-Glucose (R00801, EC 3.2.1.20, 3.2.1.26). Catalysed by alpha-glucosidase: malL_1 (BWL13_00109), malL_2 (BWL13_02856); beta-fructofuranosidase: sacA (BWL13_00446).
- Raffinose => Melibiose. Raffinose + H2O <=> Melibiose + D-Fructose (R02410, EC 3.2.1.26). Catalysed by beta-fructofuranosidase: sacA.
- Melibiose => D-Galactose + D-Glucose. Melibiose + H2O <=> D-Galactose + D-Glucose (R01101, EC 3.2.1.22). Catalysed by alpha-galactosidase: rafA, agaSK, agaA.
- Stachyose => D-Galactose + Raffinose. Stachyose + H2O <=> Raffinose + D-Galactose (R03634, EC 3.2.1.22). Catalysed by alpha-galactosidase: rafA, agaSK, agaA.
- Stachyose => D-Gal alpha 1->6D-Gal alpha 1->6D-Glucose. Stachyose + H2O <=> D-Gal alpha 1->6D-Gal alpha 1->6D-Glucose + D-Fructose (R03635, EC 3.2.1.26). Catalysed by beta-fructofuranosidase: sacA.
- D-Gal alpha 1->6D-Gal alpha 1->6D-Glucose => Melibiose + D-Galactose. D-Gal alpha 1->6D-Gal alpha 1->6D-Glucose + H2O <=> D-Galactose + Melibiose (R05549, EC 3.2.1.22). Catalysed by alpha-galactosidase: rafA, agaSK, agaA.
- D-Glucose 1-phosphate <=> UDP-glucose. UTP + D-Glucose 1-phosphate <=> Diphosphate + UDP-glucose (R00289, EC 2.7.7.9). Catalysed by UTP--glucose-1-phosphate uridylyltransferase: gtaB (BWL13_01938).
- D-Glucose 1-phosphate <=> alpha-D-Glucose 6-phosphate (R00959, EC 5.4.2.2). Catalysed by phosphoglucomutase: pgm (BWL13_00413).
- 3-beta-D-Galactosyl-sn-glycerol <=> Glycerol + D-Galactose. 3-beta-D-Galactosyl-sn-glycerol + H2O <=> D-Galactose + Glycerol (R01104, EC 3.2.1.22). Catalysed by alpha-galactosidase: rafA, agaSK, agaA.
- Epimelibiose <=> D-Mannose + D-Galactose. Epimelibiose + H2O <=> D-Mannose + D-Galactose (R01329, EC 3.2.1.22). Catalysed by alpha-galactosidase: rafA, agaSK, agaA.
- Melibiitol <=> D-Sorbitol + D-Galactose. Melibiitol + H2O <=> D-Sorbitol + D-Galactose (R02926, EC 3.2.1.22). Catalysed by alpha-galactosidase: rafA, agaSK, agaA.

Name of this pathway: Galactose metabolism - Microbacterium oleivorans
KEGG pathway moo00052
Class: Metabolism > Carbohydrate metabolism

Modules complete in this genome:
- Galactose degradation, Leloir pathway, galactose => alpha-D-glucose-1P (M00632)
- UDP-Gal biosynthesis, Gal => UDP-Gal (M00554)
